A KEGG organism pathway
Organism: Arthrobacter polaris (Prokaryotes > Bacteria > Actinomycetota > Arthrobacter)
The steps and any description are KEGG's general ones. This genome's genes are matched to them by orthology.
Only part of this genome's gene assignments is listed here.

Reactions:
  L-Selenocysteine => L-Alanine + Hydrogen selenide. L-Selenocysteine + Reduced acceptor <=> Hydrogen selenide + L-Alanine + Acceptor (R03599, EC 4.4.1.16). Catalysed by cysteine desulfurase / selenocysteine lyase: J0916_02535.
  Selenate => Adenylyl selenate. ATP + Selenate <=> Diphosphate + Adenylyl selenate (R04929, EC 2.7.7.4). Catalysed by sulfate adenylyltransferase subunit 1: J0916_02490, J0916_12795; sulfate adenylyltransferase subunit 2: cysD (J0916_02485), cysD (J0916_12800); sulfate adenylyltransferase: cysC (J0916_02450).
  L-Selenocysteine => L-Selenocystathionine. O-Phosphorylhomoserine + L-Selenocysteine <=> L-Selenocystathionine + Orthophosphate (R04944, EC 2.5.1.48). Catalysed by cystathionine gamma-synthase: J0916_12580, J0916_16785.
  Selenohomocysteine => L-Selenomethionine. Selenohomocysteine + 5-Methyltetrahydropteroyltri-L-glutamate <=> L-Selenomethionine + Tetrahydropteroyltri-L-glutamate (R09365, EC 2.1.1.14). Catalysed by 5-methyltetrahydropteroyltriglutamate--homocysteine methyltransferase: metE (J0916_07880).
  L-Selenomethionine => Methaneselenol. L-Selenomethionine + H2O <=> Methaneselenol + Ammonia + 2-Oxobutanoate (R04770, EC 4.4.1.11). Catalysed by methionine-gamma-lyase: J0916_16345.
  L-Selenomethionine => Selenomethionyl-tRNA(Met). ATP + L-Selenomethionine + tRNA(Met) <=> AMP + Diphosphate + Selenomethionyl-tRNA(Met) (R04773, EC 6.1.1.10). Catalysed by methionyl-tRNA synthetase: J0916_09240.
  L-Selenocysteine => L-Selenocystathionine. O-Succinyl-L-homoserine + L-Selenocysteine <=> L-Selenocystathionine + Succinate (R04946, EC 2.5.1.48). Catalysed by cystathionine gamma-synthase: J0916_12580, J0916_16785.
  Selenite => Hydrogen selenide. Hydrogen selenide + 3 NADP+ + 3 H2O <=> Selenite + 3 NADPH + 5 H+ (R03596, EC 1.8.1.9). Catalysed by thioredoxin reductase (NADPH): trxB (J0916_14780).
  Methylselenic acid => Methaneselenol. 2 NADPH + 2 H+ + Methylselenic acid <=> 2 NADP+ + 2 H2O + Methaneselenol (R09372, EC 1.8.1.9). Catalysed by thioredoxin reductase (NADPH): trxB.

This pathway is Selenocompound metabolism - Arthrobacter polaris.
KEGG pathway apoa00450
Class: Metabolism > Metabolism of other amino acids
